A KEGG organism pathway
Organism: Achromobacter insolitus (Prokaryotes > Bacteria > Betaproteobacteria > Achromobacter)
The steps and any description are KEGG's general ones. This genome's genes are matched to them by orthology.

[Reaction sequence 1]
Step 1: D-Galactonate => 2-Dehydro-3-deoxy-D-galactonate. D-Galactonate <=> 2-Dehydro-3-deoxy-D-galactonate + H2O (R03033, EC 4.2.1.6). Catalysed by galactonate dehydratase: BUW96_28950.
Step 2: 2-Dehydro-3-deoxy-D-galactonate => 2-Dehydro-3-deoxy-6-phospho-D-galactonate. ATP + 2-Dehydro-3-deoxy-D-galactonate <=> ADP + 2-Dehydro-3-deoxy-6-phospho-D-galactonate (R03387, EC 2.7.1.58). Catalysed by 2-dehydro-3-deoxygalactonokinase: BUW96_28960.
Step 3: 2-Dehydro-3-deoxy-6-phospho-D-galactonate => D-Glyceraldehyde 3-phosphate. 2-Dehydro-3-deoxy-6-phospho-D-galactonate <=> Pyruvate + D-Glyceraldehyde 3-phosphate (R01064, EC 4.1.2.21). Catalysed by 2-dehydro-3-deoxyphosphogalactonate aldolase: BUW96_28955.
Step 4: D-Glyceraldehyde 3-phosphate => 3-Phospho-D-glyceroyl phosphate. D-Glyceraldehyde 3-phosphate + Orthophosphate + NAD+ <=> 3-Phospho-D-glyceroyl phosphate + NADH + H+ (R01061, EC 1.2.1.12). Catalysed by glyceraldehyde 3-phosphate dehydrogenase (phosphorylating): BUW96_14370.
Step 5: 3-Phospho-D-glyceroyl phosphate => 3-Phospho-D-glycerate. ATP + 3-Phospho-D-glycerate <=> ADP + 3-Phospho-D-glyceroyl phosphate (R01512, EC 2.7.2.3). Catalysed by phosphoglycerate kinase: BUW96_14365.

[Reaction sequence 2 (genes listed for only part of it)]
Step 1: D-Galactose <=> alpha-D-Galactose (R10619, EC 5.1.3.3). Catalysed by aldose 1-epimerase: BUW96_12145.
Step 2: alpha-D-Galactose => alpha-D-Galactose 1-phosphate. Reaction R01092. No gene is listed for this step.
Step 3: alpha-D-Galactose 1-phosphate + UDP-glucose <=> UDP-alpha-D-galactose + D-Glucose 1-phosphate. Reaction R00955. No gene is listed for this step.
Step 4: UDP-alpha-D-galactose <=> UDP-glucose. UDP-glucose <=> UDP-alpha-D-galactose (R00291, EC 5.1.3.2). Catalysed by UDP-glucose 4-epimerase: BUW96_11595.

[Further reactions]
D-Glucose 1-phosphate <=> UDP-glucose. UTP + D-Glucose 1-phosphate <=> Diphosphate + UDP-glucose (R00289, EC 2.7.7.9). Catalysed by UTP--glucose-1-phosphate uridylyltransferase: BUW96_20705, BUW96_12735.
D-Glucose 1-phosphate <=> alpha-D-Glucose 6-phosphate (R00959, EC 5.4.2.2). Catalysed by phosphomannomutase / phosphoglucomutase: BUW96_11605, BUW96_16740.

Name of this pathway: Galactose metabolism - Achromobacter insolitus
KEGG pathway ais00052
Class: Metabolism > Carbohydrate metabolism

[Modules complete in this genome]
Galactonate degradation, De Ley-Doudoroff pathway, galactonate => glycerate-3P (M00552)
